Organism: Winogradskyella wandonensis. Proteins placed by automatic annotation (unreviewed entries).

Member: glucose-6-phosphate isomerase (EC 5.3.1.9). Genes: pgi (DFQ05_1396, A0A4R1KSN9)
  alpha-D-glucose 6-phosphate = beta-D-fructose 6-phosphate [RHEA:11816]
Member: triose-phosphate isomerase (EC 5.3.1.1). Genes: tpiA (DFQ05_0179, A0A4R1KVC4)
  D-glyceraldehyde 3-phosphate = dihydroxyacetone phosphate [RHEA:18585]
Member: phosphoenolpyruvate carboxykinase (ATP) (EC 4.1.1.49). Genes: pckA (DFQ05_2581, A0A4R1KJB9), pckA (DFQ05_2343, A0A4R1KLE4)
  oxaloacetate + ATP = phosphoenolpyruvate + ADP + CO2 [RHEA:18617]

Pathway: gluconeogenesis (carbohydrate biosynthesis) in Winogradskyella wandonensis.
